Organism: Zea mays Il14H
Source: MaizeGDB_E2P2_Il14H E2P2 pathway table (computationally predicted pathway/genome database)

Steps:
1. fumarate + H2O <=> (S)-malate (EC 4.2.1.2)
   enzyme: fumarate hydratase, encoded by Zm00028ab079960, Zm00028ab120040
   follows step 9
2. (S)-malate + NAD+ <=> oxaloacetate + NADH + H+ (EC 1.1.1.37)
   enzyme: (S)-malate dehydrogenase (NAD(+), oxaloacetate-forming), encoded by Zm00028ab042040, Zm00028ab046800, Zm00028ab059790, Zm00028ab075540, Zm00028ab137380, Zm00028ab162900, Zm00028ab184810, Zm00028ab228000, Zm00028ab304320, Zm00028ab336950, Zm00028ab353240
3. acetyl-CoA + H2O + oxaloacetate => citrate + coenzyme A + H+ (EC 2.3.3.3, 2.3.3.16, 2.3.3.1)
   enzyme: citrate (Re)-synthase, encoded by Zm00028ab212000, Zm00028ab212010, Zm00028ab243390, Zm00028ab246510
4. citrate <=> cis-aconitate + H2O (EC 4.2.1.3)
   no enzyme is linked to this step in the database
5. cis-aconitate + H2O <=> D-threo-isocitrate (EC 4.2.1.3)
   no enzyme is linked to this step in the database
6. NAD+ + D-threo-isocitrate => 2-oxoglutarate + NADH + CO2 (EC 1.1.1.286, 1.1.1.41)
   enzyme: isocitrate--homoisocitrate dehydrogenase, encoded by Zm00028ab126020, Zm00028ab131670, Zm00028ab189320, Zm00028ab253360, Zm00028ab341400, Zm00028ab414560, Zm00028ab437150
7. 2-oxoglutarate + coenzyme A + NAD+ => succinyl-CoA + CO2 + NADH (EC 1.2.1.105)
   no enzyme is linked to this step in the database
8. succinyl-CoA + ADP + phosphate <=> succinate + coenzyme A + ATP (EC 6.2.1.5)
   enzyme: succinate--CoA ligase (ADP-forming), encoded by Zm00028ab109790, Zm00028ab179110, Zm00028ab190500, Zm00028ab254950, Zm00028ab284710, Zm00028ab333950, Zm00028ab443760
9. an electron-transfer quinone + succinate [in] <=> an electron-transfer quinol + fumarate [in] (EC 1.3.5.1; location: inner membrane (sensu Gram-negative Bacteria))
   enzyme: succinate dehydrogenase, encoded by Zm00028ab002390, Zm00028ab006850, Zm00028ab045670, Zm00028ab100690, Zm00028ab120370, Zm00028ab178820, Zm00028ab227410, Zm00028ab236840, Zm00028ab256570, Zm00028ab268900, Zm00028ab307140, Zm00028ab313770, Zm00028ab324060, Zm00028ab388760

Genes (45): Zm00028ab079960, Zm00028ab120040, Zm00028ab042040, Zm00028ab046800, Zm00028ab059790, Zm00028ab075540, Zm00028ab137380, Zm00028ab162900, Zm00028ab184810, Zm00028ab228000, Zm00028ab304320, Zm00028ab336950, Zm00028ab353240, Zm00028ab212000, Zm00028ab212010, Zm00028ab243390, Zm00028ab246510, Zm00028ab126020, Zm00028ab131670, Zm00028ab189320, Zm00028ab253360, Zm00028ab341400, Zm00028ab414560, Zm00028ab437150, Zm00028ab109790, Zm00028ab179110, Zm00028ab190500, Zm00028ab254950, Zm00028ab284710, Zm00028ab333950, Zm00028ab443760, Zm00028ab002390, Zm00028ab006850, Zm00028ab045670, Zm00028ab100690, Zm00028ab120370, Zm00028ab178820, Zm00028ab227410, Zm00028ab236840, Zm00028ab256570, Zm00028ab268900, Zm00028ab307140, Zm00028ab313770, Zm00028ab324060, Zm00028ab388760

The pathway described above is: TCA cycle II (plants and fungi)

Identifier: PWY-5690
Synonyms: TCA cycle -- aerobic respiration; tricarboxylic acid cycle; citric acid cycle; Szent-Gyorgyi-Krebs cycle; Krebs cycle
Pathway class: TCA cycle
Evidence in the reference record: computational

Summary (from the reference record of this pathway):
One of the main differences between the eukaryotic TCA cycle (described in this pathway) and the prokaryotic TCA cycle I (prokaryotic) is that the later contains an alternative route between (S)-malate and oxaloacetate, catalyzed by the enzyme malate:quinone oxidoreductase (EC 1.1.99.16). That enzyme is found in some bacteria, but is absence from most eukaryotes, in which the reaction is catalyzed only by the mitochondrial malate dehydrogenase (EC 1.1.1.37). Another difference concerns the enzyme isocitrate dehydrogenase. Prokaryotes possess only an isocitrate dehydrogenase (NADP-dependent) form, which supports both respiration via the TCA cycle and glutamate biosynthesis for anabolic reactions. Eukaryotes, on the other hand, have two types of the enzyme - NADP-dependent forms (EC 1.1.1.42) and NAD-dependent forms (EC 1.1.1.41). It has been shown that the NADP-dependent enzymes are involved primarily in glutamate biosynthesis, while the NAD-dependent enzymes are involved in respiration [PMID 2198251].
